Organism: Musa acuminata
Source: MapMan bin assignment (PLAZA 5.0)

Genes assigned to this bin (2):
- Ma06_g10640
- Ma10_g20460

MapMan bin: Chromatin organisation > post-translational histone modification > histone acetylation > NuA4 histone acetyltransferase complex > Piccolo module > component EAF6
Identifier: 12.3.1.1.1.2
Parent bin: Chromatin organisation > post-translational histone modification > histone acetylation > NuA4 histone acetyltransferase complex > Piccolo module
